Pathway: Fatty acid degradation - Thermococcus eurythermalis
KEGG pathway teu00071
Organism: Thermococcus eurythermalis (Prokaryotes > Archaea > Methanobacteriota > Thermococcus)
Genes are placed on KEGG's reference pathway by orthology. The organism may not use every step.
Class: Metabolism > Lipid metabolism

[Reactions]
  3-Oxohexanoyl-CoA <=> Butanoyl-CoA + Acetyl-CoA. Acetyl-CoA + Butanoyl-CoA <=> CoA + 3-Oxohexanoyl-CoA (R01177, EC 2.3.1.9). Catalysed by acetyl-CoA C-acetyltransferase: TEU_00575.
  Acetoacetyl-CoA <=> Acetyl-CoA. 2 Acetyl-CoA <=> CoA + Acetoacetyl-CoA (R00238, EC 2.3.1.9). Catalysed by acetyl-CoA C-acetyltransferase: TEU_00575.
